# Other types of O-glycan biosynthesis - Dactylosporangium aurantiacum
KEGG pathway daur00514
Organism: Dactylosporangium aurantiacum (Prokaryotes > Bacteria > Actinomycetota > Dactylosporangium)
Derived from the reference map by orthology, which does not show that the pathway is active here.
Class: Metabolism > Glycan biosynthesis and metabolism

Reactions
- Dolichyl phosphate D-mannose + [Protein]-L-serine <=> Dolichyl phosphate + G13027 (R07620, EC 2.4.1.109). Catalysed by dolichyl-phosphate-mannose-protein mannosyltransferase: Daura_04205, Daura_12675.
